Dimethylallyl diphosphate biosynthesis in Agrococcus sediminis

Class: Isoprenoid biosynthesis. Proteins placed by automatic annotation (unreviewed entries).

Sub-pathway: dimethylallyl diphosphate from (2E)-4-hydroxy-3-methylbutenyl diphosphate
Step 1 of 1: 4-hydroxy-3-methylbut-2-enyl diphosphate reductase (EC 1.17.7.4). Genes: ispH (FQ330_09670, A0A5M8Q8M4)
  isopentenyl diphosphate + 2 oxidized [2Fe-2S]-[ferredoxin] + H2O = (2E)-4-hydroxy-3-methylbut-2-enyl diphosphate + 2 reduced [2Fe-2S]-[ferredoxin] + 2 H(+) [RHEA:24488]
  dimethylallyl diphosphate + 2 oxidized [2Fe-2S]-[ferredoxin] + H2O = (2E)-4-hydroxy-3-methylbut-2-enyl diphosphate + 2 reduced [2Fe-2S]-[ferredoxin] + 2 H(+) [RHEA:24825]

Sub-pathway: dimethylallyl diphosphate from isopentenyl diphosphate
Step 1 of 1: isopentenyl-diphosphate Delta-isomerase (EC 5.3.3.2). Genes: idi (FQ330_01840, A0A5M8QMI6)
  isopentenyl diphosphate = dimethylallyl diphosphate [RHEA:23284]
